Organism: Rattus norvegicus (translated from human by orthology)
Evidence: text mining, prediction, high-throughput screens or automatic expansion of pathway diagrams; not curated as such by hand

Text-mined or predicted regulation:
1. Transcription factors without a cited paper, each regulates transcription of [this gene product]: A0A8I5ZMQ8, Egr1, Esr1, Ets1, Fos, Hnf4a, Mitf [PAZAR, DoRothEA confidence D]; Atf3, Nfe2, Usf2 [ENCODE-proximal]; Spi1 [ARACNe-GTEx, PAZAR, DoRothEA confidence D]; Thap1 [ReMap, DoRothEA confidence D]

Target: Atp6v0c
Identifier: P63081
Protein name: V-type proton ATPase 16 kDa proteolipid subunit c